One subsystem of EMBL GEMs Halioglobus japonicus NBRC 107739, a genome-scale metabolic model of Halioglobus japonicus NBRC 107739: 3 reactions and 5 genes.
The model file names no subsystems; reactions are grouped by the subsystem or pathway that their identifiers have in BiGG, VMH, KEGG or MetaCyc, so a group may be only a fragment of its pathway.

1. Fatty acid  CoA ligase  hexadecanoate, EC 6.2.1.3
   ATP + CoA + Hexadecanoate (n-C16:0) -> AMP + Palmitoyl-CoA (n-C16:0CoA) + Diphosphate  (cytosol)
   Genes: WP_084199231.1 or WP_084199459.1 or WP_084200090.1 or WP_084200547.1 or WP_084201048.1

2. Fatty acid  CoA ligase  hexadecenoate
   ATP + CoA + Hexadecenoate (n-C16:1) -> AMP + Hexadecenoyl-CoA (n-C16:1CoA) + Diphosphate  (cytosol)
   Genes: WP_084199459.1 or WP_084200547.1

3. Fatty acid  CoA ligase  octadecenoate
   ATP + CoA + Octadecenoate (n-C18:1) -> AMP + Octadecenoyl-CoA (n-C18:1CoA) + Diphosphate  (cytosol)
   Genes: WP_084199459.1 or WP_084200547.1

Genes: WP_084199231.1, WP_084199459.1, WP_084200090.1, WP_084200547.1, WP_084201048.1

Subsystem: Fatty acid activation